FAD biosynthesis in Thermoleophilum album

Class: Cofactor biosynthesis. Proteins placed by automatic annotation (unreviewed entries).

Sub-pathway: FAD from FMN
Step 1 of 1: FAD synthase (EC 2.7.7.2); riboflavin kinase (EC 2.7.1.26). Genes: SAMN02745716_1611 (A0A1H6FX69)
  FMN + ATP + H(+) = FAD + diphosphate [RHEA:17237]
  riboflavin + ATP = FMN + ADP + H(+) [RHEA:14357]
